Organism: Actinokineospora alba. Proteins placed by automatic annotation (unreviewed entries).

Sub-pathway: D-glyceraldehyde 3-phosphate and glycerone phosphate from D-glucose
Step 2 of 4: glucose-6-phosphate isomerase (EC 5.3.1.9). Genes: pgi (SAMN05192558_115100, A0A1H0VTB3)
  alpha-D-glucose 6-phosphate = beta-D-fructose 6-phosphate [RHEA:11816]
Step 3 of 4: diphosphate--fructose-6-phosphate 1-phosphotransferase (EC 2.7.1.90). Genes: pfp (SAMN05192558_103130, A0A1H0JL69)
  beta-D-fructose 6-phosphate + diphosphate = beta-D-fructose 1,6-bisphosphate + phosphate + H(+) [RHEA:13613]
Step 4 of 4: fructose-bisphosphate aldolase (EC 4.1.2.13). Genes: SAMN05192558_106272 (A0A1H0PVW4)
  beta-D-fructose 1,6-bisphosphate = D-glyceraldehyde 3-phosphate + dihydroxyacetone phosphate [RHEA:14729]

Sub-pathway: D-glyceraldehyde 3-phosphate from glycerone phosphate
Step 1 of 1: triose-phosphate isomerase (EC 5.3.1.1). Genes: tpiA (SAMN05192558_11591, A0A1H0VTL2)
  D-glyceraldehyde 3-phosphate = dihydroxyacetone phosphate [RHEA:18585]

Sub-pathway: pyruvate from D-glyceraldehyde 3-phosphate
Step 2 of 5: phosphoglycerate kinase (EC 2.7.2.3). Genes: pgk (SAMN05192558_11590, A0A1H0VTG3)
  (2R)-3-phosphoglycerate + ATP = (2R)-3-phospho-glyceroyl phosphate + ADP [RHEA:14801]
Step 3 of 5: phosphoglycerate mutase (2,3-diphosphoglycerate-dependent) (EC 5.4.2.11); phosphoglycerate mutase (2,3-diphosphoglycerate-independent) (EC 5.4.2.12). Genes: gpmA (SAMN05192558_10627, A0A1H0PA30)
  (2R)-2-phosphoglycerate = (2R)-3-phosphoglycerate [RHEA:15901]
Step 4 of 5: phosphopyruvate hydratase (EC 4.2.1.11). Genes: eno (SAMN05192558_108184, A0A1H0RYQ9)
  (2R)-2-phosphoglycerate = phosphoenolpyruvate + H2O [RHEA:10164]
Step 5 of 5: pyruvate kinase (EC 2.7.1.40). Genes: SAMN05192558_105115 (A0A1H0MZ40)
  pyruvate + ATP = phosphoenolpyruvate + ADP + H(+) [RHEA:18157]

Pathway: glycolysis (carbohydrate degradation) in Actinokineospora alba.
